2572088.3 (emmamglass/ProbioticsAndWomensHealth): Pentose phosphate pathway
Organism: Candidatus Nanosynbacter featherlites
8 reactions and 7 genes.
The model file names no subsystems; reactions are grouped by the subsystem or pathway that their identifiers have in BiGG, VMH, KEGG or MetaCyc, so a group may be only a fragment of its pathway.
Gene identifiers with a prefix, such as snu:SPNA45_01674, appear to be sequence matches in KEGG and can belong to other species.

- 6-Phospho-D-gluconate + NADP <-> D-Ribulose5-phosphate + NADPH + CO2 in the cytosol. Phosphogluconate Dehydrogenase (Decarboxylating) (EC 1.1.1.351, 1.1.1.44), encoded by snu:SPNA45_01674.
- ribose-5-phosphate <-> D-Ribulose5-phosphate in the cytosol. 5-phosphoribose isomerase (EC 5.3.1.6), encoded by sox:TM7x_02445.
- D-Ribulose5-phosphate <-> D-Xylulose5-phosphate in the cytosol. Erythrose-4-Phosphate Epimerase (EC 5.1.3.1), encoded by sox:TM7x_02440.
- D-Xylulose5-phosphate + alpha-D-Ribose 5-phosphate <-> Glyceraldehyde3-phosphate + Sedoheptulose7-phosphate in the cytosol. Transketolase (EC 2.2.1.1), encoded by sbe:RAAC3_TM7C01G0864 or sox:TM7x_02430.
- D-Xylulose5-phosphate + D-Erythrose4-phosphate <-> 6-O-phosphonato-beta-D-fructofuranose + Glyceraldehyde3-phosphate in the cytosol. D-Fructose 6-phosphate:D-glyceraldehyde-3-phosphate glycolaldehyde transferase (EC 2.2.1.1), encoded by sbe:RAAC3_TM7C01G0864 or sox:TM7x_02430.
- D-Ribose + ATP <-> ADP + H+ + ribose-5-phosphate in the cytosol. Ribokinase (EC 2.7.1.15), encoded by sbe:RAAC3_TM7C01G0860.
- deoxyribose-5-phosphate + ADP + H+ <-> Thyminose + ATP in the cytosol. Deoxyribokinase (EC 2.7.1.15), encoded by sbe:RAAC3_TM7C01G0860.
- Ribose 1-phosphate <-> alpha-D-Ribose 5-phosphate in the cytosol. Phosphoglucomutase (EC 5.4.2.2, 5.4.2.7), encoded by salx:SALLE_v1c03860.

Genes: sbe:RAAC3_TM7C01G0864, sox:TM7x_02430, snu:SPNA45_01674, sox:TM7x_02445, sox:TM7x_02440, sbe:RAAC3_TM7C01G0860, salx:SALLE_v1c03860